CAD protein (Cad, UniProt B2RQC6)

Organism: Mus musculus
Cofactors: Zinc, Magnesium
EC: 6.3.5.5; 2.1.3.2; 3.5.2.3

Function
This protein is a "fusion" protein encoding four enzymatic activities of the pyrimidine pathway (GATase, CPSase, ATCase and DHOase).

Reactions catalysed
2 Adenosine triphosphate + L-Glutamine + Carbonic acid + Water => 2 Adenosine diphosphate + Phosphate + L-Glutamic acid + Carbamoyl phosphate
2 Adenosine triphosphate + L-Glutamine + Carbonic acid + Water => 2 Adenosine diphosphate + Phosphoric acid + L-Glutamic acid + Carbamoyl phosphate
Carbamoyl phosphate + L-Aspartic acid <=> Phosphate + Ureidosuccinic acid
L-Glutamine + 2 Adenosine triphosphate + Water + Hydrogen carbonate => Carbamoyl phosphate + 2 Adenosine diphosphate + Phosphate
Carbamoyl phosphate => Ureidosuccinic acid
Ureidosuccinic acid => L-Dihydroorotic acid

Reactions it takes part in
[ICAD:CAD protein] => ICAD

Regulation
[ICAD:CAD protein] activates (+) CAD-Topo II-HMG 1-HMG 2-H1
Caspase-7 activates (+) [ICAD:CAD protein]
Granzyme B activates (+) [ICAD:CAD protein]
Caspase-3 activates (+) [ICAD:CAD protein]